EMBL GEMs Piscibacillus halophilus DSM 21633: genome-scale metabolic model of Piscibacillus halophilus DSM 21633
Built automatically with CarveMe from the RefSeq genome (Machado et al. 2018, PMID 30192979).

The model has 1293 reactions, 943 metabolites and 663 genes. Metabolites by compartment: cytosol 692, extracellular space 138, periplasm 113.
The model file names no subsystems; reactions are grouped by the subsystem or pathway that their identifiers have in BiGG, VMH, KEGG or MetaCyc, so a group may be only a fragment of its pathway.

Subsystems (reactions, genes):
- Exchange and demand reactions: 139, 0
- Glycerophospholipid metabolism: 91, 12
- Cofactor and Prosthetic Group Biosynthesis: 90, 81
- Alternate Carbon Metabolism: 86, 66
- Cell Envelope Biosynthesis: 84, 32
- Nucleotide Salvage Pathway: 82, 49
- Transport, Inner Membrane: 76, 35
- Transport: 65, 73
- Membrane Lipid Metabolism: 48, 25
- Transport, extracellular: 38, 34
- Transport, Outer Membrane Porin: 30, 0
- Tyrosine, Tryptophan, and Phenylalanine Metabolism: 20, 17
- Methionine Metabolism: 19, 10
- Glycolysis / Gluconeogenesis: 19, 24
- Inorganic Ion Transport and Metabolism: 19, 6
- Amino acids and related molecules: 18, 15
- Purine and Pyrimidine Biosynthesis: 18, 20
- Arginine and proline metabolism: 17, 19
- Murein Recycling: 16, 9
- Reactions with no subsystem: 16, 14
- Citric Acid Cycle: 14, 17
- Valine, leucine, and isoleucine metabolism: 13, 6
- Cysteine Metabolism: 13, 12
- Histidine metabolism: 13, 14
- Threonine and Lysine Metabolism: 12, 13
- Transport, Outer Membrane: 11, 0
- Folate Metabolism: 11, 10
- Carbohydrates and related molecules: 11, 10
- Nucleotides and nucleic acids: 9, 7
- Oxidative Phosphorylation: 9, 12
- Pentose phosphate pathway: 8, 8
- Pyruvate metabolism: 7, 9
- Valine, leucine and isoleucine degradation: 7, 9
- Glycine and Serine Metabolism: 7, 11
- Murein Biosynthesis: 7, 5
- 4 hydroxyphenylacetate catabolism: 6, 3
- Lipids: 6, 7
- Alanine and Aspartate Metabolism: 6, 7
- Anaplerotic Reactions: 6, 6
- Sulfur metabolism: 5, 2
- Nucleotide Metabolism: 4, 5
- Butanoate metabolism: 4, 3
- Pyrimidine metabolism: 4, 4
- Phosphate and sulfur: 4, 1
- Glutamate metabolism: 4, 5
- Vitamins and Cofactor Biosynthesis: 4, 2
- Fatty Acid Degradation: 3, 8
- TCA cycle: 3, 3
- Amino Acid Metabolism: 3, 2
- Membrane bioenergetics: 3, 6
- Purine metabolism: 3, 3
- Fatty acid activation: 3, 3
- Fatty Acid Metabolism: 3, 0
- Glyoxylate and dicarboxylate metabolism: 3, 4
- Glyoxylate Metabolism: 3, 2
- Glycine, serine, alanine, and threonine metabolism: 3, 3
- Central Metabolism: 3, 5
- Nitrogen metabolism: 3, 1
- Glycolysis: 2, 2
- Propanoate metabolism: 2, 5
- Glycerolipid metabolism: 2, 4
- Glycine, serine and threonine metabolism: 2, 4
- Other Amino Acid Metabolism: 2, 2
- Folate biosynthesis: 2, 2
- Riboflavin metabolism: 2, 2
- Polyprenyl Metabolism: 2, 1
- Galactose metabolism: 2, 0
- Methylglyoxal Metabolism: 2, 4
- Starch and sucrose metabolism: 2, 3
- NAD Metabolism: 2, 3
- Biomass and maintenance functions: 2, 3
- Ubiquinone and other terpenoid-quinone biosynthesis: 1, 1
- Benzoate degradation: 1, 2
- Urea cycle and metabolism of amino groups: 1, 1
- Alternate Carbon, Butanediol Metabolism: 1, 3
- Nucleotides: 1, 1
- Purine metabolism (De novo): 1, 2
- Stickland Reaction: 1, 1
- Redox Metabolism: 1, 1
- Starch metabolism: 1, 1
- Phenylalanine, tyrosine and tryptophan biosynthesis: 1, 2
- ATP-driven transport: 1, 3
- ARG transport: 1, 0
- Alternate Carbon and Nitrogen source, Amines and Polyamines Metabolism: 1, 1
- Aromatic Compound degradation: 1, 1
- Other function: 1, 1
- Secondary transporters: 1, 1
- Fructose and mannose metabolism: 1, 1
- Energy Metabolism: 1, 0
- One carbon pool by folate: 1, 2
- Glycogen Metabolism: 1, 1
- Calvin cycle/Pentose phosphate pathway: 1, 0
- Glutathione metabolism: 1, 1
- Tyrosine metabolism: 1, 1
- Terpenoid backbone biosynthesis: 1, 1
- Channel-type facilitator: 1, 6
- 1 2 Propanediol Catabolism: 1, 0
- Nicotinate and nicotinamide metabolism: 1, 1
- Photorespiration/Glyoxylate Degredation: 1, 0
- Pyridoxine Metabolism: 1, 0
- Oxidoreduction of electron transfer metabolites: 1, 1
- SUCC transport: 1, 1
- SUC transport: 1, 0
- Cofactor and Prosthetic Group Metabolism: 1, 5
- Thiamine metabolism: 1, 1
- Tryptophan metabolism: 1, 1

Biomass reaction Biomass reaction: 0.000215957 10-Formyltetrahydrofolate + 0.497466 L-Alanine + 0.000215957 S-Adenosyl-L-methionine + 0.286451 L-Arginine + 0.233442 L-Asparagine + 0.233442 L-Aspartate + 52.4155 ATP + 0.00504062 Calcium + 0.00504062 Chloride + 0.000557809 Coenzyme A + 9.68419e-05 Co2+ + 0.129292 CTP + 0.000686609 Cu2+ + 0.0886878 L-Cysteine + 0.0253397 DATP + 0.0261638 DCTP + 0.0261638 DGTP + 0.0253397 DTTP + 0.000215957 Flavin adenine dinucleotide oxidized + 0.00650293 Fe2+ + 0.00756142 Fe3+ + 0.254849 L-Glutamine + 0.254849 L-Glutamate + 0.59329 Glycine + 0.208303 GTP + 47.0666 H2O + 0.0917461 L-Histidine + 0.281354 L-Isoleucine + 0.189029 Potassium + 0.436303 L-Leucine + 0.332324 L-Lysine + 0.148832 L-Methionine + 0.00840103 Magnesium + 0.000215957 5,10-Methylenetetrahydrofolate + 0.000669178 Mn2+ + 9.68419e-05 Menaquinol 8 + 0.00177318 Nicotinamide adenine dinucleotide + 0.000432883 Nicotinamide adenine dinucleotide phosphate + 0.179414 L-Phenylalanine + 0.214074 L-Proline + 0.000215957 Pyridoxal 5'-phosphate + 0.000215957 Riboflavin + 0.208977 L-Serine + 0.004201 Sulfate + 0.000215957 5,6,7,8-Tetrahydrofolate + 0.000215957 Thiamine diphosphate + 0.245675 L-Threonine + 0.0550478 L-Tryptophan + 0.133541 L-Tyrosine + 0.0968419 Undecaprenyl-diphospho-N-acetylmuramoyl-(N-acetylglucosamine)-L-ala-D-glu-meso-2,6-diaminopimeloyl-D-ala-D-ala + 0.139553 UTP + 0.409798 L-Valine + 0.000330231 Zinc => 52.2462 ADP + 52.2462 H+ + 52.242 Phosphate + 0.749462 Diphosphate